One subsystem of AGORA2 Faecalibacterium prausnitzii ERR2221188, a genome-scale metabolic model of Faecalibacterium prausnitzii ERR2221188, version 2.01: 4 reactions and 3 genes.

- Adenine + 5-Phospho-alpha-D-ribose 1-diphosphate -> AMP + Diphosphate in the cytosol. Adenine Phosphoribosyltransferase (EC 2.4.2.7, 2.4.2.8), encoded by ERR2221188.contigs.RAST.CDS.1280. Rhea 16612; KEGG R00190; MetaNetX MNXR95482.
- Guanine + 5-Phospho-alpha-D-ribose 1-diphosphate -> GMP + Diphosphate in the cytosol. Guanine Phosphoribosyltransferase (EC 2.4.2.22, 2.4.2.7, 2.4.2.8), encoded by ERR2221188.contigs.RAST.CDS.2050. Rhea 25427; KEGG R01229; MetaNetX MNXR100409.
- Hypoxanthine + 5-Phospho-alpha-D-ribose 1-diphosphate -> IMP + Diphosphate in the cytosol. Hypoxanthine Phosphoribosyltransferase (Hypoxanthine) (EC 2.4.2.8), encoded by ERR2221188.contigs.RAST.CDS.2050. Rhea 17976; KEGG R01132; MetaNetX MNXR100752.
- 5-Phospho-alpha-D-ribose 1-diphosphate + uracil -> Diphosphate + UMP in the cytosol. uracil phosphoribosyltransferase (EC 2.4.2.9), encoded by ERR2221188.contigs.RAST.CDS.1714 and unknown gene. KEGG R00966; MetaNetX MNXR105142.

Subsystem: Nucleotide salvage pathway